ABC transporters - Bacillus safensis
KEGG pathway bsaf02010
Organism: Bacillus safensis (Prokaryotes > Bacteria > Bacilli > Bacillus)
The steps and any description are KEGG's general ones. This genome's genes are matched to them by orthology.
Class: Environmental Information Processing > Membrane transport

[Interactions and regulation (reference wiring, genes placed by orthology)]
- Sulfate/Thiosulfate is linked to the complex of BSL056_06165 [cysA] + BSL056_06160 [cysW] + BSL056_06155 [cysU] (relation type not given).
- Orthophosphate is linked to the complex of BSL056_12310 [pstB]/BSL056_12315 [pstB] + BSL056_12320 [pstA] + BSL056_12325 [pstC] + BSL056_12330 [pstS] (relation type not given).
- L-Glutamine is linked to the complex of BSL056_19045 [glnQ] + BSL056_19050 [glnP] + BSL056_19055 [glnH] (relation type not given).
- Teichoic acid is linked to the complex of BSL056_17840 [tagH] + BSL056_17845 [tagG] (relation type not given).
- Alkanesulfonate is linked to the complex of BSL056_04450 [ssuB] + BSL056_04460 [ssuC] + BSL056_04455 [ssuA] (relation type not given).
- L-Aspartate/L-Glutamate/L-Glutamine is linked to the complex of BSL056_13085 [peb1A] + BSL056_13090 [peb1B]/BSL056_13095 [peb1B] + BSL056_13080 [peb1C] (relation type not given).
- Sodium cation is linked to the complex of BSL056_01555 [natA] + BSL056_01560 [natB] (relation type not given).
- Molybdate is linked to the complex of BSL056_16800 [modB] + BSL056_16795 [modA] (relation type not given).
- L-Cystine is linked to the complex of BSL056_01975 [tcyC] + BSL056_01845 [tcyB]/BSL056_01980 [tcyB] + BSL056_01850 [tcyA]/BSL056_01985 [tcyA] (relation type not given).
- L-Cystine is linked to the complex of BSL056_12880 [tcyN] + BSL056_12895 [tcyM] + BSL056_12890 [tcyL] + BSL056_12885 [tcyK] (relation type not given).
- Bacitracin is linked to the complex of BSL056_14680 [bceA] + BSL056_14685 [bceB] (relation type not given).
- L-Arginine/L-Lysine/L-Histidine is linked to the complex of BSL056_11880 [artP] + BSL056_11875 [artQ] + BSL056_11870 [artR] (relation type not given).
- S-Methyl-L-cysteine is linked to the complex of BSL056_02060 [yxeO] + BSL056_02055 [yxeN] + BSL056_02050 [yxeM] (relation type not given).
- Maltose/Maltodextrin is linked to BSL056_04875 [msmX] (relation type not given).
- Betaine/Choline/L-Proline is linked to the complex of BSL056_01645 [proV] + BSL056_01650 [proW] + BSL056_01655 [proX] (relation type not given).
- Betaine/Choline/L-Proline is linked to the complex of BSL056_20210 [opuA]/BSL056_16990 [opuA] + BSL056_16975 [opuBD]/BSL056_16985 [opuBD] + BSL056_20205 [opuC]/BSL056_16980 [opuC] (relation type not given).
- Galactose oligosaccharide/Cyclomaltodextrin/Maltodextrin is linked to the complex of BSL056_04875 [msmX] + BSL056_19640 [ganQ] + BSL056_19630 [cycB] (relation type not given).
- Melibiose/Raffinose/Isomaltotriose is linked to the complex of BSL056_04875 [msmX] + BSL056_09905 [msmG] + BSL056_09910 [msmF] + BSL056_09915 [msmE] (relation type not given).
- Mannitol/D-Sorbitol is linked to BSL056_04875 [msmX] (relation type not given).
- D-Methionine is linked to the complex of BSL056_16470 [metN] + BSL056_16465 [metI] + BSL056_16460 [metQ] (relation type not given).
- Sucrose/Maltose/alpha,alpha-Trehalose is linked to BSL056_04875 [msmX] (relation type not given).
- Oligopeptide is linked to the complex of BSL056_05655 [oppF] + BSL056_05650 [oppD] + BSL056_05645 [oppC] + BSL056_05640 [oppB] + BSL056_05635 [oppA] (relation type not given).
- Dipeptide is linked to the complex of BSL056_06270 [dppD] + BSL056_06265 [dppC] + BSL056_06260 [dppB1] + BSL056_06275 [dppE] (relation type not given).
- Nickel(2+) is linked to the complex of BSL056_17110 [nikE]/BSL056_17235 [nikE] + BSL056_17115 [nikD]/BSL056_17240 [nikD] + BSL056_17120 [nikC]/BSL056_17245 [nikC] + BSL056_17125 [nikB]/BSL056_17250 [nikB] + BSL056_17130 [nikA]/BSL056_17255 [nikA] (relation type not given).
- Cellobiose is linked to BSL056_04875 [msmX] (relation type not given).
- alpha-1,5-L-Arabinobiose/alpha-1,5-L-Arabinotriose/alpha-1,5-L-Arabinotetraose is linked to BSL056_04875 [msmX] (relation type not given).
- Chitobiose is linked to BSL056_04875 [msmX] (relation type not given).
- Manganese is linked to the complex of BSL056_16840 [mntA] + BSL056_16845 [mntB] (relation type not given).
- D-Glucose/D-Mannose is linked to the complex of BSL056_04875 [msmX] + BSL056_17890 [gtsC] + BSL056_17895 [gtsB] + BSL056_17900 [gtsA] (relation type not given).
- Adenosine/Inosine/Uridine is linked to the complex of BSL056_15940 [bmpA]/BSL056_05450 [bmpA] + BSL056_15955 [nupC] + BSL056_15945 [nupA] + BSL056_15950 [nupB] (relation type not given).
- Zinc cation is linked to the complex of BSL056_12405 [znuC] + BSL056_12400 [znuB] + BSL056_15255 [znuA] (relation type not given).
- AI-2/D-Ribose/D-Xylose is linked to the complex of BSL056_18035 [rbsA] + rbsC + BSL056_18045 [rbsB] (relation type not given).
- Biotin is linked to BSL056_16140 [bioY]/BSL056_13050 [bioY] (relation type not given).
- Biotin is linked to the complex of BSL056_19435 [ecfT]/BSL056_00900 [ecfT]/BSL056_19940 [ecfT] + BSL056_00890 [ecfA1] + BSL056_16140 [bioY]/BSL056_13050 [bioY] + BSL056_00895 [ecfA2] (relation type not given).

[Genes]
- BSL056_06150: sulfate transporter subunit [K23163]
- BSL056_06155: sulfate ABC transporter permease subunit CysT [K02046]
- BSL056_06160: sulfate ABC transporter permease subunit CysW [K02047]
- BSL056_06165: hypothetical protein [K02045; EC 7.3.2.3]
- BSL056_04455: sulfonate ABC transporter substrate-binding protein [K15553]
- BSL056_04460: ABC transporter permease [K15554]
- BSL056_04450: sulfonate ABC transporter ATP-binding protein [K15555; EC 7.6.2.14]
- BSL056_16795: molybdate ABC transporter substrate-binding protein [K02020]
- BSL056_16800: molybdenum ABC transporter permease subunit [K02018]
- BSL056_01655: glycine/betaine ABC transporter [K02002]
- BSL056_01650: glycine/betaine ABC transporter [K02001]
- BSL056_01645: glycine betaine/L-proline ABC transporter ATP-binding protein [K02000; EC 7.6.2.9]
- BSL056_20205: glycine/betaine ABC transporter permease [K05845]
- BSL056_16980: osmoprotectant ABC transporter substrate-binding protein [K05845]
- BSL056_16975: amino acid ABC transporter permease [K05846]
- BSL056_16985: choline ABC transporter permease [K05846]
- BSL056_20210: glycine/betaine ABC transporter ATP-binding protein [K05847; EC 7.6.2.9]
- BSL056_16990: glycine/betaine ABC transporter ATP-binding protein [K05847; EC 7.6.2.9]
- BSL056_04875: sugar ABC transporter ATP-binding protein [K10112; EC 7.5.2.-]
- BSL056_19630: cyclodextrin-binding protein [K15770]
- BSL056_19640: sugar ABC transporter permease [K15772]
- BSL056_09915: binding protein msmE [K10117]
- BSL056_09910: glycerol-3-phosphate ABC transporter permease [K10118]
- BSL056_09905: maltose ABC transporter permease [K10119]
- BSL056_15940: BMP family ABC transporter substrate-binding protein [K07335]
- BSL056_05450: BMP family ABC transporter substrate-binding protein [K07335]
- BSL056_15950: branched-chain amino acid ABC transporter permease [K23535]
- BSL056_15955: sugar ABC transporter permease [K23536]
- BSL056_15945: heme ABC transporter ATP-binding protein [K23537]
- BSL056_17900: ABC transporter substrate-binding protein [K17315]
- BSL056_17895: sugar ABC transporter permease [K17316]
- BSL056_17890: ABC transporter permease [K17317]
- BSL056_18045: D-ribose ABC transporter substrate-binding protein [K10439]
- rbsC (BSL056_18040): ribose ABC transporter permease [K10440]
- BSL056_18035: D-xylose ABC transporter ATP-binding protein [K10441; EC 7.5.2.7]
- BSL056_18030: D-ribose pyranase [K06726; EC 5.4.99.62]
- BSL056_12330: phosphate-binding protein [K02040]
- BSL056_12325: phosphate ABC transporter permease subunit PstC [K02037]
- BSL056_12320: phosphate ABC transporter, permease protein PstA [K02038]
- BSL056_12310: phosphate ABC transporter ATP-binding protein [K02036; EC 7.3.2.1]
- BSL056_12315: phosphate ABC transporter ATP-binding protein [K02036; EC 7.3.2.1]
- BSL056_19055: glutamine ABC transporter substrate-binding protein [K10036]
- BSL056_19050: nickel transporter [K10037]
- BSL056_19045: peptide ABC transporter ATP-binding protein [K10038; EC 7.4.2.1]
- BSL056_13085: amino acid ABC transporter substrate-binding protein [K10039]
- BSL056_13090: glutamine ABC transporter permease [K10040]
- BSL056_13095: glutamine ABC transporter permease [K10040]
- BSL056_13080: polar amino acid ABC transporter ATP-binding protein [K10041; EC 7.4.2.1]
- BSL056_01850: amino acid ABC transporter substrate-binding protein [K02424]
- BSL056_01985: L-cystine-binding protein TcyA [K02424]
- BSL056_01845: cysteine ABC transporter permease [K10009]
- BSL056_01980: cysteine ABC transporter permease [K10009]
- BSL056_01975: polar amino acid ABC transporter ATP-binding protein [K10010; EC 7.4.2.1]
- BSL056_12885: amino acid ABC transporter substrate-binding protein [K16957]
- BSL056_12890: amino acid ABC transporter permease [K16958]
- BSL056_12895: ABC transporter permease [K16959]
- BSL056_12880: amino acid ABC transporter ATP-binding protein [K16960; EC 7.4.2.1]
- BSL056_02050: amino acid ABC transporter substrate-binding protein [K16961]
- BSL056_02055: ABC transporter permease [K16962]
- BSL056_02060: amino acid ABC transporter ATP-binding protein [K16963]
- BSL056_11880: ABC transporter substrate-binding protein [K23059]
- BSL056_11875: arginine ABC transporter permease [K17077]
- BSL056_11870: peptide ABC transporter ATP-binding protein [K23060; EC 7.4.2.1]
- BSL056_16460: methionine ABC transporter substrate-binding protein [K02073]
- BSL056_16465: methionine ABC transporter permease [K02072]
- BSL056_16470: methionine ABC transporter ATP-binding protein [K02071]
- BSL056_05635: ABC transporter substrate-binding protein [K15580]
- BSL056_05640: peptide ABC transporter permease [K15581]
- BSL056_05645: diguanylate cyclase [K15582]
- BSL056_05650: peptide ABC transporter ATP-binding protein [K15583]
- BSL056_05655: peptide ABC transporter ATP-binding protein [K10823]
- BSL056_06275: oligopeptide ABC transporter substrate-binding protein [K16199]
- BSL056_06260: peptide ABC transporter permease [K16200]
- BSL056_06265: diguanylate cyclase [K16201]
- BSL056_06270: peptide ABC transporter ATP-binding protein [K16202]
- BSL056_17130: nickel ABC transporter, nickel/metallophore periplasmic binding protein [K15584]
- BSL056_17255: nickel ABC transporter, nickel/metallophore periplasmic binding protein [K15584]
- BSL056_17125: nickel ABC transporter permease subunit NikB [K15585]
- BSL056_17250: nickel ABC transporter permease subunit NikB [K15585]
- BSL056_17120: nickel ABC transporter permease subunit NikC [K15586]
- BSL056_17245: nickel ABC transporter permease subunit NikC [K15586]
- BSL056_17115: nickel import ATP-binding protein NikD [K15587; EC 7.2.2.11]
- BSL056_17240: ABC transporter ATP-binding protein [K15587; EC 7.2.2.11]
- BSL056_17110: nickel import ATP-binding protein NikE [K10824; EC 7.2.2.11]
- BSL056_17235: peptide ABC transporter ATP-binding protein [K10824; EC 7.2.2.11]
- BSL056_16845: manganese ABC transporter permease [K19976]
- BSL056_16840: manganese transporter [K19973; EC 7.2.2.5]
- BSL056_15255: adhesin [K09815]
- BSL056_12400: metal ABC transporter permease [K09816]
- BSL056_12405: ABC transporter [K09817; EC 7.2.2.20]
- BSL056_16140: BioY family transporter [K03523]
- BSL056_13050: biotin transporter BioY [K03523]
- BSL056_19435: cobalt transporter [K16785]
- BSL056_00900: cobalt ABC transporter permease [K16785]
- BSL056_19940: hypothetical protein [K16785]
- BSL056_00890: energy-coupling factor transporter ATPase [K16786; EC 7.-.-.-]
- BSL056_00895: energy-coupling factor ABC transporter ATP-binding protein [K16787; EC 7.-.-.-]
- BSL056_17845: Teichoic acid translocation permease TagG [K09692]
- BSL056_17840: teichoic acid ABC transporter ATP-binding protein [K09693; EC 7.5.2.4]
- BSL056_01560: protein natB [K09696]
- BSL056_01555: ABC transporter ATP-binding protein [K09697; EC 7.2.2.4]
- BSL056_14685: bacitracin ABC transporter permease [K11632]
- BSL056_14680: bacitracin ABC transporter ATP-binding protein [K11631]
- BSL056_17585: cell division protein FtsX [K09811]
- BSL056_17590: cell division ATP-binding protein FtsE [K09812]
- BSL056_15075: macrolide ABC transporter permease [K16918]
- BSL056_15085: ABC transporter ATP-binding protein [K16919]
- BSL056_15090: antibiotic ABC transporter ATP-binding protein [K16921]
- BSL056_15080: ABC transporter ATP-binding protein [K16920]
- BSL056_04855: multidrug ABC transporter permease/ATP-binding protein [K18889]
- BSL056_04860: multidrug ABC transporter permease [K18890]
- BSL056_10250: multidrug ABC transporter ATP-binding protein [K18887]
- BSL056_10255: ABC transporter [K18888]
- BSL056_19175: thiol reductant ABC exporter subunit CydC [K16012]
- BSL056_19180: thiol reductant ABC exporter subunit CydD [K16013]
